Organism: Clostridium tetani E88 Massachusetts, genome GCF_000007625.1 (Clostridia); 7 of 16 orthologous groups of one pathway present.

- RpoA, DNA-directed RNA polymerase, alpha subunit/40 kD subunit (COG0202): CTC_RS13225 (WP_011100696.1, 315 aa)
- RpoB, DNA-directed RNA polymerase, beta subunit/140 kD subunit (COG0085): CTC_RS13410 (WP_011100723.1, 1236 aa)
- RpoD, DNA-directed RNA polymerase, sigma subunit (sigma70/sigma32) (COG0568): CTC_RS10310 (WP_035109143.1, 355 aa)
- RpoE, DNA-directed RNA polymerase specialized sigma subunit, sigma24 family (COG1595): CTC_RS02785 (WP_035110854.1, 171 aa), CTC_RS03040 (WP_035124428.1, 179 aa), CTC_RS03085 (WP_035124432.1, 160 aa), CTC_RS03300 (WP_011098936.1, 198 aa), CTC_RS03425 (WP_011098959.1, 177 aa), CTC_RS04685 (WP_242651256.1, 92 aa), CTC_RS07415 (WP_011099651.1, 186 aa), CTC_RS09235 (WP_011099973.1, 187 aa), CTC_RS09245 (WP_035109374.1, 188 aa), CTC_RS09255 (WP_011099977.1, 175 aa), CTC_RS09375 (WP_011100001.1, 193 aa), CTC_RS13460 (WP_011100728.1, 220 aa), CTC_RS13665 (WP_052042392.1, 113 aa), CTC_RS13715 (WP_011100788.1, 179 aa), CTC_RS13720 (WP_011100789.1, 184 aa), CTC_RS14065 (WP_011100837.1, 178 aa)
- RpoN, DNA-directed RNA polymerase specialized sigma subunit, sigma54 homolog (COG1508): CTC_RS01900 (WP_011098684.1, 461 aa)
- RpoZ, DNA-directed RNA polymerase, subunit K/omega (COG1758): CTC_RS06215 (WP_023438096.1, 72 aa)
- FliA, DNA-directed RNA polymerase specialized sigma subunit (COG1191): CTC_RS08570 (WP_011099853.1, 242 aa)
Not found in this genome: RpoC (COG0086), RpoE (COG3343), RpoEps (COG5503), RpoF (COG1460), RPB5 (COG2012), RPB7 (COG1095), RPB9 (COG1594), RPB11 (COG1761), RPC10 (COG1996)

Pathway or system: RNA polymerase.
